Pathway: Lipoic acid metabolism - Methylocystis heyeri
KEGG pathway mhey00785
Organism: Methylocystis heyeri (Prokaryotes > Bacteria > Alphaproteobacteria > Methylocystis)
Derived from the reference map by orthology, which does not show that the pathway is active here.
Only part of this genome's gene assignments is listed here.
Class: Metabolism > Metabolism of cofactors and vitamins

Pyruvate oxidation, pyruvate => acetyl-CoA (module M00307, complete in this genome):
1) Pyruvate + Thiamin diphosphate => 2-(alpha-Hydroxyethyl)thiamine diphosphate. Pyruvate + Thiamin diphosphate <=> 2-(alpha-Hydroxyethyl)thiamine diphosphate + CO2 (R00014, EC 1.2.4.1). Catalysed by pyruvate dehydrogenase E1 component subunit alpha: pdhA (H2LOC_006505); pyruvate dehydrogenase E1 component subunit beta: H2LOC_006500.
2) 2-(alpha-Hydroxyethyl)thiamine diphosphate + Enzyme N6-(lipoyl)lysine <=> [Dihydrolipoyllysine-residue acetyltransferase] S-acetyldihydrolipoyllysine + Thiamin diphosphate (R03270, EC 1.2.4.1). Catalysed by pyruvate dehydrogenase E1 component subunit alpha: pdhA; pyruvate dehydrogenase E1 component subunit beta: H2LOC_006500.
3) [Dihydrolipoyllysine-residue acetyltransferase] S-acetyldihydrolipoyllysine => Acetyl-CoA + Enzyme N6-(dihydrolipoyl)lysine. Acetyl-CoA + Enzyme N6-(dihydrolipoyl)lysine <=> CoA + [Dihydrolipoyllysine-residue acetyltransferase] S-acetyldihydrolipoyllysine (R02569, EC 2.3.1.12). Catalysed by pyruvate dehydrogenase E2 component (dihydrolipoyllysine-residue acetyltransferase): H2LOC_006490.
- Alternative to steps 1-3: Pyruvate => Acetyl-CoA. Pyruvate + CoA + NAD+ <=> Acetyl-CoA + CO2 + NADH + H+ (R00209, EC 1.2.1.104). Catalysed by pyruvate dehydrogenase E1 component subunit alpha: pdhA; pyruvate dehydrogenase E1 component subunit beta: H2LOC_006500; dihydrolipoyl dehydrogenase: lpdA (H2LOC_002020), H2LOC_015770; pyruvate dehydrogenase E2 component (dihydrolipoyllysine-residue acetyltransferase): H2LOC_006490.
4) Enzyme N6-(dihydrolipoyl)lysine <=> Enzyme N6-(lipoyl)lysine. Enzyme N6-(dihydrolipoyl)lysine + NAD+ <=> Enzyme N6-(lipoyl)lysine + NADH + H+ (R07618, EC 1.8.1.4). Catalysed by dihydrolipoyl dehydrogenase: lpdA, H2LOC_015770.

Lipoic acid biosynthesis, plants and bacteria, octanoyl-ACP => dihydrolipoyl-E2/H (module M00881, complete in this genome):
1) Octanoyl-[acp] => [Lipoyl-carrier protein E2]-N6-octanoyl-L-lysine. Octanoyl-[acp] + Lipoyl-carrier protein E2 <=> [Lipoyl-carrier protein E2]-N6-octanoyl-L-lysine + Acyl-carrier protein (R12427, EC 2.3.1.181). Catalysed by lipoyl(octanoyl) transferase: lipB (H2LOC_015295).
2) [Lipoyl-carrier protein E2]-N6-octanoyl-L-lysine => Enzyme N6-(dihydrolipoyl)lysine. [Lipoyl-carrier protein E2]-N6-octanoyl-L-lysine + [Fe-S] cluster scaffold protein carrying a [4Fe-4S]2+ cluster + 2 S-Adenosyl-L-methionine + 2 Reduced [2Fe-2S] ferredoxin + 8 H+ <=> Enzyme N6-(dihydrolipoyl)lysine + [Fe-S] cluster scaffold protein + 2 Hydrogen sulfide + 4 Fe2+ + 2 L-Methionine + 2 5'-Deoxyadenosine + 2 Oxidized [2Fe-2S] ferredoxin (R12423, EC 2.8.1.8). Catalysed by lipoyl synthase: lipA (H2LOC_004210).
3) From the substrate of step 1: Octanoyl-[acp] => [Glycine cleavage system H]-N6-octanoyl-L-lysine. Octanoyl-[acp] + Glycine cleavage system H <=> [Glycine cleavage system H]-N6-octanoyl-L-lysine + Acyl-carrier protein (R12428, EC 2.3.1.181). Catalysed by lipoyl(octanoyl) transferase: lipB.
4) [Glycine cleavage system H]-N6-octanoyl-L-lysine => Dihydrolipoylprotein. [Glycine cleavage system H]-N6-octanoyl-L-lysine + [Fe-S] cluster scaffold protein carrying a [4Fe-4S]2+ cluster + 2 S-Adenosyl-L-methionine + 2 Reduced [2Fe-2S] ferredoxin + 8 H+ <=> Dihydrolipoylprotein + [Fe-S] cluster scaffold protein + 2 Hydrogen sulfide + 4 Fe2+ + 2 L-Methionine + 2 5'-Deoxyadenosine + 2 Oxidized [2Fe-2S] ferredoxin (R12424, EC 2.8.1.8). Catalysed by lipoyl synthase: lipA.

Glycine cleavage system (module M00621, complete in this genome):
1) Glycine + Lipoylprotein <=> [Protein]-S8-aminomethyldihydrolipoyllysine + CO2 (R03425, EC 1.4.4.2). Catalysed by glycine cleavage system P protein (glycine dehydrogenase) subunit 1: H2LOC_005230; glycine cleavage system P protein (glycine dehydrogenase) subunit 2: H2LOC_005235.
2) [Protein]-S8-aminomethyldihydrolipoyllysine + Tetrahydrofolate <=> Dihydrolipoylprotein + 5,10-Methylenetetrahydrofolate + Ammonia (R04125, EC 2.1.2.10). Catalysed by glycine cleavage system T protein (aminomethyltransferase): gcvT (H2LOC_005220).
3) Dihydrolipoylprotein <=> Lipoylprotein. Dihydrolipoylprotein + NAD+ <=> Lipoylprotein + NADH + H+ (R03815, EC 1.8.1.4). Catalysed by dihydrolipoyl dehydrogenase: lpdA, H2LOC_015770.
4) From the substrate of step 2: Glycine + Tetrahydrofolate => Ammonia + 5,10-Methylenetetrahydrofolate. Glycine + Tetrahydrofolate + NAD+ <=> 5,10-Methylenetetrahydrofolate + Ammonia + CO2 + NADH + H+ (R01221, EC 1.4.1.27). Catalysed by glycine cleavage system P protein (glycine dehydrogenase) subunit 1: H2LOC_005230; glycine cleavage system P protein (glycine dehydrogenase) subunit 2: H2LOC_005235; dihydrolipoyl dehydrogenase: lpdA, H2LOC_015770; glycine cleavage system T protein (aminomethyltransferase): gcvT; glycine cleavage system H protein: gcvH (H2LOC_005225).

Further reactions:
- Links Enzyme N6-(dihydrolipoyl)lysine + 2-Methylpropanoyl-CoA and [Dihydrolipoyllysine-residue (2-methylpropanoyl)transferase] S-(2-methylpropanoyl)dihydrolipoyllysine. 2-Methylpropanoyl-CoA + Enzyme N6-(dihydrolipoyl)lysine <=> CoA + [Dihydrolipoyllysine-residue (2-methylpropanoyl)transferase] S-(2-methylpropanoyl)dihydrolipoyllysine (R02662, EC 2.3.1.168). Catalysed by 2-oxoisovalerate dehydrogenase E2 component (dihydrolipoyl transacylase): H2LOC_016995.
- Links Enzyme N6-(dihydrolipoyl)lysine + (S)-2-Methylbutanoyl-CoA and [Dihydrolipoyllysine-residue (2-methylpropanoyl)transferase] S-(2-methylbutanoyl)dihydrolipoyllysine. (S)-2-Methylbutanoyl-CoA + Enzyme N6-(dihydrolipoyl)lysine <=> CoA + [Dihydrolipoyllysine-residue (2-methylpropanoyl)transferase] S-(2-methylbutanoyl)dihydrolipoyllysine (R03174, EC 2.3.1.168). Catalysed by 2-oxoisovalerate dehydrogenase E2 component (dihydrolipoyl transacylase): H2LOC_016995.
- Links Enzyme N6-(dihydrolipoyl)lysine + 3-Methylbutanoyl-CoA and [Dihydrolipoyllysine-residue (2-methylpropanoyl)transferase] S-(3-methylbutanoyl)dihydrolipoyllysine. 3-Methylbutanoyl-CoA + Enzyme N6-(dihydrolipoyl)lysine <=> CoA + [Dihydrolipoyllysine-residue (2-methylpropanoyl)transferase] S-(3-methylbutanoyl)dihydrolipoyllysine (R04097, EC 2.3.1.168). Catalysed by 2-oxoisovalerate dehydrogenase E2 component (dihydrolipoyl transacylase): H2LOC_016995.
- 2-Oxoglutarate + Thiamin diphosphate => 3-Carboxy-1-hydroxypropyl-ThPP. 2-Oxoglutarate + Thiamin diphosphate <=> 3-Carboxy-1-hydroxypropyl-ThPP + CO2 (R00621, EC 1.2.4.2). Catalysed by 2-oxoglutarate dehydrogenase E1 component: H2LOC_017570.
- 3-Carboxy-1-hydroxypropyl-ThPP + Enzyme N6-(lipoyl)lysine <=> [Dihydrolipoyllysine-residue succinyltransferase] S-succinyldihydrolipoyllysine + Thiamin diphosphate (R03316, EC 1.2.4.2). Catalysed by 2-oxoglutarate dehydrogenase E1 component: H2LOC_017570.
- Links Thiamin diphosphate + 3-Methyl-2-oxobutanoic acid and 2-Methyl-1-hydroxypropyl-ThPP. 3-Methyl-2-oxobutanoic acid + Thiamin diphosphate <=> 2-Methyl-1-hydroxypropyl-ThPP + CO2 (R07599, EC 1.2.4.4). Catalysed by 2-oxoisovalerate dehydrogenase E1 component subunit alpha: pdhA (H2LOC_016985); 2-oxoisovalerate dehydrogenase E1 component subunit beta: H2LOC_016990.
- Links 2-Methyl-1-hydroxypropyl-ThPP + Enzyme N6-(lipoyl)lysine and Thiamin diphosphate + [Dihydrolipoyllysine-residue (2-methylpropanoyl)transferase] S-(2-methylpropanoyl)dihydrolipoyllysine. 2-Methyl-1-hydroxypropyl-ThPP + Enzyme N6-(lipoyl)lysine <=> [Dihydrolipoyllysine-residue (2-methylpropanoyl)transferase] S-(2-methylpropanoyl)dihydrolipoyllysine + Thiamin diphosphate (R07600, EC 1.2.4.4). Catalysed by 2-oxoisovalerate dehydrogenase E1 component subunit alpha: pdhA; 2-oxoisovalerate dehydrogenase E1 component subunit beta: H2LOC_016990.
- Links Thiamin diphosphate + 4-Methyl-2-oxopentanoate and 3-Methyl-1-hydroxybutyl-ThPP. 4-Methyl-2-oxopentanoate + Thiamin diphosphate <=> 3-Methyl-1-hydroxybutyl-ThPP + CO2 (R07601, EC 1.2.4.4). Catalysed by 2-oxoisovalerate dehydrogenase E1 component subunit alpha: pdhA; 2-oxoisovalerate dehydrogenase E1 component subunit beta: H2LOC_016990.
- Links 3-Methyl-1-hydroxybutyl-ThPP + Enzyme N6-(lipoyl)lysine and Thiamin diphosphate + [Dihydrolipoyllysine-residue (2-methylpropanoyl)transferase] S-(3-methylbutanoyl)dihydrolipoyllysine. 3-Methyl-1-hydroxybutyl-ThPP + Enzyme N6-(lipoyl)lysine <=> [Dihydrolipoyllysine-residue (2-methylpropanoyl)transferase] S-(3-methylbutanoyl)dihydrolipoyllysine + Thiamin diphosphate (R07602, EC 1.2.4.4). Catalysed by 2-oxoisovalerate dehydrogenase E1 component subunit alpha: pdhA; 2-oxoisovalerate dehydrogenase E1 component subunit beta: H2LOC_016990.
- Links Thiamin diphosphate + (S)-3-Methyl-2-oxopentanoic acid and 2-Methyl-1-hydroxybutyl-ThPP. (S)-3-Methyl-2-oxopentanoic acid + Thiamin diphosphate <=> 2-Methyl-1-hydroxybutyl-ThPP + CO2 (R07603, EC 1.2.4.4). Catalysed by 2-oxoisovalerate dehydrogenase E1 component subunit alpha: pdhA; 2-oxoisovalerate dehydrogenase E1 component subunit beta: H2LOC_016990.
- Links 2-Methyl-1-hydroxybutyl-ThPP + Enzyme N6-(lipoyl)lysine and Thiamin diphosphate + [Dihydrolipoyllysine-residue (2-methylpropanoyl)transferase] S-(2-methylbutanoyl)dihydrolipoyllysine. 2-Methyl-1-hydroxybutyl-ThPP + Enzyme N6-(lipoyl)lysine <=> [Dihydrolipoyllysine-residue (2-methylpropanoyl)transferase] S-(2-methylbutanoyl)dihydrolipoyllysine + Thiamin diphosphate (R07604, EC 1.2.4.4). Catalysed by 2-oxoisovalerate dehydrogenase E1 component subunit alpha: pdhA; 2-oxoisovalerate dehydrogenase E1 component subunit beta: H2LOC_016990.
- [Dihydrolipoyllysine-residue succinyltransferase] S-glutaryldihydrolipoyllysine => Enzyme N6-(dihydrolipoyl)lysine + Glutaryl-CoA. Glutaryl-CoA + Enzyme N6-(dihydrolipoyl)lysine <=> CoA + [Dihydrolipoyllysine-residue succinyltransferase] S-glutaryldihydrolipoyllysine (R02571, EC 2.3.1.61). Catalysed by 2-oxoglutarate dehydrogenase E2 component (dihydrolipoamide succinyltransferase): odhB (H2LOC_017565).
- [Dihydrolipoyllysine-residue succinyltransferase] S-succinyldihydrolipoyllysine => Succinyl-CoA + Enzyme N6-(dihydrolipoyl)lysine. Succinyl-CoA + Enzyme N6-(dihydrolipoyl)lysine <=> CoA + [Dihydrolipoyllysine-residue succinyltransferase] S-succinyldihydrolipoyllysine (R02570, EC 2.3.1.61). Catalysed by 2-oxoglutarate dehydrogenase E2 component (dihydrolipoamide succinyltransferase): odhB.

Modules complete in this genome:
- Glycine cleavage system (M00621)
- Pyruvate oxidation, pyruvate => acetyl-CoA (M00307)
- Lipoic acid biosynthesis, plants and bacteria, octanoyl-ACP => dihydrolipoyl-E2/H (M00881)
